Organism: Oropetium thomaeum
Source: MapMan bin assignment (PLAZA 5.0)

Genes assigned to this bin (1):
- Ot_Chr3_g18642

MapMan bin: Protein biosynthesis > ribosome biogenesis > small ribosomal subunit (SSU) > SSU processome > pre-40S ribosomal subunit nuclear assembly > assembly factor (UTP11)
Identifier: 17.1.3.2.1.12
Parent bin: Protein biosynthesis > ribosome biogenesis > small ribosomal subunit (SSU) > SSU processome > pre-40S ribosomal subunit nuclear assembly
